Prephenate biosynthesis in Sulfurimonas denitrificans DSM 1251

Class: Metabolic intermediate biosynthesis. Proteins placed by automatic annotation (unreviewed entries).

Sub-pathway: prephenate from chorismate
Step 1 of 1: chorismate mutase (EC 5.4.99.5); prephenate dehydratase (EC 4.2.1.51). Genes: Suden_0470 (Q30TD0)
  chorismate = prephenate [RHEA:13897]
  prephenate + H(+) = 3-phenylpyruvate + CO2 + H2O [RHEA:21648]
